MapMan bin: Amino acid metabolism > biosynthesis > aspartate family > aspartate-derived amino acids > aspartate kinase
Species: Setaria viridis
Database: MapMan bin assignment (PLAZA 5.0)
Identifier: 4.1.2.2.1
Parent bin: Amino acid metabolism > biosynthesis > aspartate family > aspartate-derived amino acids

Genes assigned to this bin (3):
- LOC117838429 (aspartokinase 1, chloroplastic)
- LOC117846378 (aspartokinase 2, chloroplastic)
- LOC117857467 (aspartokinase 1, chloroplastic)
